L-isoleucine biosynthesis in Caballeronia sordidicola

Class: Amino-acid biosynthesis. Proteins placed by automatic annotation (unreviewed entries).

Sub-pathway: 2-oxobutanoate from L-threonine
Step 1 of 1: threonine ammonia-lyase (EC 4.3.1.19). Genes: ilvA (AWB64_00719, A0A158F458), ilvA (BSU04_00610, A0A226XCP9), ilvA (PAMC26510_34605, A0A242M886)
  L-threonine = 2-oxobutanoate + NH4(+) [RHEA:22108]

Sub-pathway: L-isoleucine from 2-oxobutanoate
Step 1 of 4: acetolactate synthase (EC 2.2.1.6). Genes: AWB64_05522 (A0A158I5C8), AWB64_05523 (A0A158I6L2), BSU04_37360 (A0A226WQ60), PAMC26510_19480 (A0A242MQR3)
  2 pyruvate + H(+) = (2S)-2-acetolactate + CO2 [RHEA:25249]
Step 2 of 4: ketol-acid reductoisomerase (NADP(+)) (EC 1.1.1.86); ketol-acid reductoisomerase [NAD(P)(+)] (EC 1.1.1.383). Genes: ilvC (AWB64_05524, A0A158I521), ilvC (BSU04_37370, A0A226WRU4), ilvC (PAMC26510_19490, A0A242MQI8)
  (2R)-2,3-dihydroxy-3-methylbutanoate + NADP(+) = (2S)-2-acetolactate + NADPH + H(+) [RHEA:22068]
  (2R,3R)-2,3-dihydroxy-3-methylpentanoate + NADP(+) = (S)-2-ethyl-2-hydroxy-3-oxobutanoate + NADPH + H(+) [RHEA:13493]
Step 3 of 4: dihydroxy-acid dehydratase (EC 4.2.1.9). Genes: ilvD (AWB64_03724, A0A158GX27), ilvD (BSU04_20005, A0A226X113), ilvD (PAMC26510_16765, A0A242MG24)
  (2R)-2,3-dihydroxy-3-methylbutanoate = 3-methyl-2-oxobutanoate + H2O [RHEA:24809]
  (2R,3R)-2,3-dihydroxy-3-methylpentanoate = (S)-3-methyl-2-oxopentanoate + H2O [RHEA:27694]
Step 3 of 4: dihydroxy-acid dehydratase (EC 4.2.1.9). Genes: ilvD (AWB64_04230, A0A158H774), ilvD (BSU04_28765, A0A226WWG4), ilvD (PAMC26510_01900, A0A242N9M5)
  (2R,3R)-2,3-dihydroxy-3-methylpentanoate = (S)-3-methyl-2-oxopentanoate + H2O [RHEA:27694]
  (2R)-2,3-dihydroxy-3-methylbutanoate = 3-methyl-2-oxobutanoate + H2O [RHEA:24809]
Step 4 of 4: branched-chain-amino-acid transaminase (EC 2.6.1.42). Genes: ilvE (BSU04_25745, A0A226WWQ4)
  L-leucine + 2-oxoglutarate = 4-methyl-2-oxopentanoate + L-glutamate [RHEA:18321]
  L-isoleucine + 2-oxoglutarate = (S)-3-methyl-2-oxopentanoate + L-glutamate [RHEA:24801]
  L-valine + 2-oxoglutarate = 3-methyl-2-oxobutanoate + L-glutamate [RHEA:24813]
Step 4 of 4: branched-chain-amino-acid transaminase (EC 2.6.1.42). Genes: ilvE (PAMC26510_27510, A0A242MD66)
  L-leucine + 2-oxoglutarate = 4-methyl-2-oxopentanoate + L-glutamate [RHEA:18321]
  L-valine + 2-oxoglutarate = 3-methyl-2-oxobutanoate + L-glutamate [RHEA:24813]
  L-isoleucine + 2-oxoglutarate = (S)-3-methyl-2-oxopentanoate + L-glutamate [RHEA:24801]
Step 4 of 4: branched-chain-amino-acid transaminase (EC 2.6.1.42). Genes: ilvE (AWB64_03887, A0A158H0P4)
  L-valine + 2-oxoglutarate = 3-methyl-2-oxobutanoate + L-glutamate [RHEA:24813]
  L-leucine + 2-oxoglutarate = 4-methyl-2-oxopentanoate + L-glutamate [RHEA:18321]
  L-isoleucine + 2-oxoglutarate = (S)-3-methyl-2-oxopentanoate + L-glutamate [RHEA:24801]

Not placed at a step:
Other members. Genes: BSU04_37365 (A0A226WRA2), PAMC26510_19485 (A0A242MQK3)
